Threonine biosynthesis in Ferroplasma acidarmanus Fer1

Genome GCF_000152265.2 (Thermoplasmatota); 2 of 3 orthologous groups present.

- ThrB, Homoserine kinase (COG0083; EC 2.7.1.39): FACI_RS04555 (WP_048074171.1, 303 aa)
- ThrC, Threonine synthase (COG0498; EC 4.2.3.1): FACI_RS03685 (WP_009886774.1, 337 aa), FACI_RS04075 (WP_009886858.1, 311 aa), FACI_RS08995 (WP_019841792.1, 387 aa)
Not found in this genome: SrkA (COG2334)
